EMBL GEMs Flavobacterium cauense R2A 7: Folate Metabolism
Organism: Flavobacterium cauense R2A 7
12 reactions and 5 genes.
The model file names no subsystems; reactions are grouped by the subsystem or pathway that their identifiers have in BiGG, VMH, KEGG or MetaCyc, so a group may be only a fragment of its pathway.

reaction | equation | compartment | EC | gene rule | PMID
FTHFLi: Formate-tetrahydrofolate ligase | ATP + Formate + 5,6,7,8-Tetrahydrofolate => 10-Formyltetrahydrofolate + ADP + Phosphate | cytosol | 6.3.4.3 | WP_023570196.1 | -
MTHFC: Methenyltetrahydrofolate cyclohydrolase | H2O + 5,10-Methenyltetrahydrofolate <=> 10-Formyltetrahydrofolate + H+ | cytosol | 3.5.4.9 | WP_023570196.1 | -
GCALDD: Glycolaldehyde dehydrogenase | Glycolaldehyde + H2O + NAD+ => Glycolate + 2 H+ + NADH | cytosol | 1.2.1.21 | - | -
HPPK: 2-amino-4-hydroxy-6-hydroxymethyldihydropteridine diphosphokinase | ATP + 2 Amino 4 hydroxy 6 hydroxymethyl 7 8 dihydropteridine => AMP + H+ + 2 Amino 4 hydroxy 6 hydroxymethyl 7 8 dihydropteridine diphosphate | cytosol | - | - | -
FOLD3: Dihydropteroate synthase | 4-Aminobenzoate + 2 Amino 4 hydroxy 6 hydroxymethyl 7 8 dihydropteridine diphosphate => Dihydropteroate + Diphosphate | cytosol | 2.5.1.15 | WP_023571993.1 | -
MTHFD: Methylenetetrahydrofolate dehydrogenase (NADP) | 5,10-Methylenetetrahydrofolate + NADP+ <=> 5,10-Methenyltetrahydrofolate + NADPH | cytosol | 1.5.1.5 | WP_023570196.1 | -
THFAT: Tetrahydrofolate aminomethyltransferase | H2O + 5,10-Methenyltetrahydrofolate => 5-Formyltetrahydrofolate + H+ | cytosol | 2.1.2.10 | WP_023571768.1 | -
FOMETRi: Aminomethyltransferase | 5-Formyltetrahydrofolate + H+ => H2O + 5,10-Methenyltetrahydrofolate | cytosol | 2.1.2.10 | WP_035118122.1 | -
FTHFCL: 5 formethyltetrahydrofolate cyclo ligase | 5-Formyltetrahydrofolate + ATP => ADP + 5,10-Methenyltetrahydrofolate + Phosphate | cytosol | 6.3.3.2 | WP_035118122.1 | -
MTHFR2: 5,10-methylenetetrahydrofolate reductase (NADH) | 2 H+ + 5,10-Methylenetetrahydrofolate + NADH => 5-Methyltetrahydrofolate + NAD+ | cytosol | 1.5.1.20 | WP_023569246.1 | -
MTHFR2_1: 5,10-methylenetetrahydrofolate reductase (NADH) | H+ + 5,10-Methylenetetrahydrofolate + NADH => 5-Methyltetrahydrofolate + NAD+ | cytosol | 1.5.1.20 | WP_023569246.1 | -
MTHFR3: 5 10 methylenetetrahydrofolatereductase  NADPH | 2 H+ + 5,10-Methylenetetrahydrofolate + NADPH => 5-Methyltetrahydrofolate + NADP+ | cytosol | 1.5.1.20 | WP_023569246.1 | -

Genes: WP_023571993.1, WP_035118122.1, WP_023570196.1, WP_023569246.1, WP_023571768.1